Coenzyme A biosynthesis in Kribbella amoyensis

Class: Cofactor biosynthesis. Proteins placed by automatic annotation (unreviewed entries).

Sub-pathway: CoA from (R)-pantothenate
Step 1 of 5: pantothenate kinase (EC 2.7.1.33). Genes: coaA (FB561_0498, A0A561BKN6), coaX (FB561_0911, A0A561BLX2)
  (R)-pantothenate + ATP = (R)-4'-phosphopantothenate + ADP + H(+) [RHEA:16373]
Step 3 of 5: phosphopantothenoylcysteine decarboxylase (EC 4.1.1.36); phosphopantothenate--cysteine ligase (CTP) (EC 6.3.2.5). Genes: coaBC (FB561_6011, A0A561C0Y7)
  N-[(R)-4-phosphopantothenoyl]-L-cysteine + H(+) = (R)-4'-phosphopantetheine + CO2 [RHEA:16793]
  (R)-4'-phosphopantothenate + L-cysteine + CTP = N-[(R)-4-phosphopantothenoyl]-L-cysteine + CMP + diphosphate + H(+) [RHEA:19397]
Step 4 of 5: pantetheine-phosphate adenylyltransferase (EC 2.7.7.3). Genes: coaD (FB561_7404, A0A561B0M1)
  (R)-4'-phosphopantetheine + ATP + H(+) = 3'-dephospho-CoA + diphosphate [RHEA:19801]
Step 5 of 5: dephospho-CoA kinase (EC 2.7.1.24). Genes: coaE (FB561_4893, A0A561BXV8)
  3'-dephospho-CoA + ATP = ADP + CoA + H(+) [RHEA:18245]
